A KEGG organism pathway
Organism: Enterobacter pseudoroggenkampii (Prokaryotes > Bacteria > Enterobacteria > Enterobacter)
The steps and any description are KEGG's general ones. This genome's genes are matched to them by orthology.

Reactions:
  Chloroacetaldehyde => Chloroacetic acid. Chloroacetaldehyde + NAD+ + H2O <=> Chloroacetic acid + NADH + H+ (R05286, EC 1.2.1.3). Catalysed by aldehyde dehydrogenase (NAD+): QVH39_02780.
  Chloroacetic acid => Glycolate. Chloroacetic acid + H2O <=> Glycolate + Hydrochloric acid (R05287, EC 3.8.1.3). Catalysed by haloacetate dehalogenase: QVH39_09955.
  trans-3-Chloro-2-propene-1-ol => trans-3-Chloroallyl aldehyde. trans-3-Chloro-2-propene-1-ol + NAD+ <=> trans-3-Chloroallyl aldehyde + NADH + H+ (R05233, EC 1.1.1.1). Catalysed by S-(hydroxymethyl)glutathione dehydrogenase / alcohol dehydrogenase: QVH39_11155; acetaldehyde dehydrogenase / alcohol dehydrogenase: adhE (QVH39_13265); alcohol dehydrogenase, propanol-preferring: adhP (QVH39_12135).
  trans-3-Chloroallyl aldehyde => trans-3-Chloroacrylic acid. trans-3-Chloroallyl aldehyde + H2O <=> trans-3-Chloroacrylic acid + 2 H+ (R05237, EC 1.2.1.3). Catalysed by aldehyde dehydrogenase (NAD+): QVH39_02780.
  cis-3-Chloro-2-propene-1-ol => cis-3-Chloroallyl aldehyde. cis-3-Chloro-2-propene-1-ol + NAD+ <=> cis-3-Chloroallyl aldehyde + NADH + H+ (R05234, EC 1.1.1.1). Catalysed by S-(hydroxymethyl)glutathione dehydrogenase / alcohol dehydrogenase: QVH39_11155; acetaldehyde dehydrogenase / alcohol dehydrogenase: adhE; alcohol dehydrogenase, propanol-preferring: adhP.
  cis-3-Chloroallyl aldehyde => cis-3-Chloroacrylic acid. cis-3-Chloroallyl aldehyde + H2O <=> cis-3-Chloroacrylic acid + 2 H+ (R05238, EC 1.2.1.3). Catalysed by aldehyde dehydrogenase (NAD+): QVH39_02780.

This pathway is Chloroalkane and chloroalkene degradation - Enterobacter pseudoroggenkampii.
KEGG pathway epu00625
Class: Metabolism > Xenobiotics biodegradation and metabolism
